MapMan bin: Solute transport > porins > outer membrane porin (OEP40)
Species: Carpinus fangiana
Database: MapMan bin assignment (PLAZA 5.0)
Identifier: 24.4.6
Parent bin: Solute transport > porins

Genes assigned to this bin (2):
- Cfa012399
- Cfa020178
